Adenosylcobalamin biosynthesis in Tsuneonella dongtanensis

Class: Cofactor biosynthesis. Proteins placed by automatic annotation (unreviewed entries).

Sub-pathway: adenosylcobalamin from cob(II)yrinate a,c-diamide
Step 2 of 7: corrinoid adenosyltransferase (EC 2.5.1.17). Genes: A6F68_00225 (A0A1B2A9C6)
  2 cob(II)alamin + reduced [electron-transfer flavoprotein] + 2 ATP = 2 adenosylcob(III)alamin + 2 triphosphate + oxidized [electron-transfer flavoprotein] + 3 H(+) [RHEA:28671]
  2 cob(II)yrinate a,c diamide + reduced [electron-transfer flavoprotein] + 2 ATP = 2 adenosylcob(III)yrinate a,c-diamide + 2 triphosphate + oxidized [electron-transfer flavoprotein] + 3 H(+) [RHEA:11528]
